Redox Metabolism in Corynebacterium pyruviciproducens ATCC BAA 1742
Subsystem of EMBL GEMs Corynebacterium pyruviciproducens ATCC BAA 1742, a genome-scale metabolic model of Corynebacterium pyruviciproducens ATCC BAA 1742. It holds 7 reactions and 4 genes.
The model file names no subsystems; reactions are grouped by the subsystem or pathway that their identifiers have in BiGG, VMH, KEGG or MetaCyc, so a group may be only a fragment of its pathway.

1. Aldehyde dehydrogenase  formaldehyde  NAD (ALDD1), EC 1.2.1.46
   Formaldehyde + H2O + Nicotinamide adenine dinucleotide => Formate + 2 H+ + Nicotinamide adenine dinucleotide - reduced  (cytosol)
   Genes: WP_016459079.1

2. FORMCOAL
   ATP + Coenzyme A + Formate => AMP + Formyl-CoA + Diphosphate  (cytosol)

3. Formyl coa hydrolase (FCOAH2), EC 3.1.2.10
   Formyl-CoA + H2O => Coenzyme A + Formate + H+  (cytosol)
   Genes: WP_016457627.1

4. BMNMSHS
   Mycothiol (reduced) + Bimane => 2 H+ + Bimane conjugated mycothiol (mtb)  (cytosol)

5. Cys-1D-myo-inositol 2-deoxy-D-glucopyranoside synthase (CIGAMS)
   ATP + L-Cysteine + 1D-myo-inositol 2-deoxy-D-glucopyranoside => AMP + 2 H+ + Diphosphate + Cys-1D-myo-inositol 2-deoxy-D-glucopyranoside  (cytosol)
   Genes: WP_005390932.1

6. MYCTR
   Nicotinamide adenine dinucleotide phosphate + 2 Mycothiol (reduced) <=> H+ + Nicotinamide adenine dinucleotide phosphate - reduced + Mycothiol (oxidized - dimer)  (cytosol)
   Genes: WP_016459241.1

7. MYCTR2
   Oxidized glutathione + 2 Mycothiol (reduced) <=> 2 Reduced glutathione + Mycothiol (oxidized - dimer)  (cytosol)
   Genes: WP_016459241.1